One subsystem of EMBL GEMs Sporosarcina koreensis S K12, a genome-scale metabolic model of Sporosarcina koreensis S K12: 20 reactions and 19 genes.
The model file names no subsystems; reactions are grouped by the subsystem or pathway that their identifiers have in BiGG, VMH, KEGG or MetaCyc, so a group may be only a fragment of its pathway.

- D-Erythrose 4-phosphate + H2O + Phosphoenolpyruvate => 2-Dehydro-3-deoxy-D-arabino-heptonate 7-phosphate + Phosphate in the cytosol. 3-deoxy-D-arabino-heptulosonate 7-phosphate synthetase (EC 2.5.1.54), encoded by WP_040286165.1.
- 2-Dehydro-3-deoxy-D-arabino-heptonate 7-phosphate => 3-Dehydroquinate + Phosphate in the cytosol. 3-dehydroquinate synthase (EC 4.2.3.4), encoded by WP_040286727.1.
- 3-Dehydroquinate => 3-Dehydroshikimate + H2O in the cytosol. 3-dehydroquinate dehydratase, irreversible (EC 4.2.1.10), encoded by WP_040286595.1.
- 3-Dehydroshikimate + H+ + NADPH <=> NADP+ + Shikimate in the cytosol. Shikimate dehydrogenase (EC 1.1.1.282), encoded by WP_040286669.1.
- ATP + Shikimate => ADP + H+ + Shikimate 5-phosphate in the cytosol. Shikimate kinase (EC 2.7.1.71), encoded by WP_040286602.1.
- Phosphoenolpyruvate + Shikimate 5-phosphate <=> 5-O-(1-Carboxyvinyl)-3-phosphoshikimate + Phosphate in the cytosol. 3-phosphoshikimate 1-carboxyvinyltransferase (EC 2.5.1.19), encoded by WP_040287263.1.
- 5-O-(1-Carboxyvinyl)-3-phosphoshikimate => Chorismate + Phosphate in the cytosol. Chorismate synthase (EC 4.2.3.5), encoded by WP_040286728.1.
- Chorismate + L-Glutamine => Anthranilate + L-Glutamate + H+ + Pyruvate in the cytosol. Anthranilate synthase (EC 4.1.3.27), encoded by WP_040285420.1 or WP_040287079.1.
- Anthranilate + 5-Phospho-alpha-D-ribose 1-diphosphate => Diphosphate + N-(5-Phospho-D-ribosyl)anthranilate in the cytosol. Anthranilate phosphoribosyltransferase (EC 2.4.2.18), encoded by WP_040285420.1.
- N-(5-Phospho-D-ribosyl)anthranilate => 1-(2-Carboxyphenylamino)-1-deoxy-D-ribulose 5-phosphate in the cytosol. Phosphoribosylanthranilate isomerase (irreversible) (EC 5.3.1.24), encoded by WP_040285422.1.
- 1-(2-Carboxyphenylamino)-1-deoxy-D-ribulose 5-phosphate + H+ => C'-(3-Indolyl)-glycerol 3-phosphate + CO2 + H2O in the cytosol. Indole-3-glycerol-phosphate synthase (EC 4.1.1.48), encoded by WP_040285421.1.
- C'-(3-Indolyl)-glycerol 3-phosphate + L-Serine => Glyceraldehyde 3-phosphate + H2O + L-Tryptophan in the cytosol. Tryptophan synthase (indoleglycerol phosphate) (EC 4.2.1.20), encoded by WP_040285424.1 and WP_082023237.1.
- C'-(3-Indolyl)-glycerol 3-phosphate => Glyceraldehyde 3-phosphate + Indole in the cytosol. Tryptophan synthase (indoleglycerol phosphate) (EC 4.2.1.20), encoded by WP_040285424.1.
- Indole + L-Serine => H2O + L-Tryptophan in the cytosol. Tryptophan synthase (indole) (EC 4.2.1.20), encoded by WP_082023237.1.
- 2-Oxoglutarate + L-Phenylalanine <=> L-Glutamate + Phenylpyruvate in the cytosol. Phenylalanine transaminase (EC 2.6.1.9), encoded by WP_040286309.1 or WP_040286725.1.
- 2-Oxoglutarate + L-Tyrosine <=> 3-(4-Hydroxyphenyl)pyruvate + L-Glutamate in the cytosol. Tyrosine transaminase (EC 2.6.1.1, 2.6.1.5, 2.6.1.57), encoded by WP_040286309.1 or WP_040286725.1.
- CoA + Phenylpyruvate + Ferredoxin (oxidized form 4:2) <=> CO2 + H+ + Phenylacetyl-CoA + Ferredoxin (reduced form 4:2) in the cytosol. Indolepyruvate ferredoxin oxidoreductase (phenylpyvurate), no gene assigned.
- Chorismate => Prephenate in the cytosol. Chorismate mutase (EC 5.4.99.5), encoded by WP_040286165.1 or WP_040286372.1 or WP_040286726.1.
- NAD+ + Prephenate => 3-(4-Hydroxyphenyl)pyruvate + CO2 + NADH in the cytosol. Prephenate dehydrogenase (EC 1.3.1.12), encoded by WP_040286724.1.
- H+ + Prephenate => CO2 + H2O + Phenylpyruvate in the cytosol. Prephenate dehydratase (EC 4.2.1.91), encoded by WP_040286373.1.

Subsystem: Tyrosine, Tryptophan, and Phenylalanine Metabolism